Organism: Boechera stricta
Source: PlantRegMap
Method: promoter motif matches that lie in conserved elements or pass the FunTFBS conservation filter

Targets with a functional binding site (FunTFBS) (16):
Bostr.25542s0149, Bostr.23794s0801, Bostr.26527s0186, Bostr.13158s0113, Bostr.2902s0372, Bostr.7867s0859, Bostr.25219s0291, Bostr.15697s0336, Bostr.25219s0564, Bostr.22252s0178, Bostr.3359s0002, Bostr.6251s0057, Bostr.6251s0056, Bostr.23794s0552, Bostr.25219s0294, Bostr.6758s0052

Targets with a motif in a conserved element (107):
Bostr.9638s0075 Bostr.7867s1610 Bostr.7128s0483 Bostr.10040s0219 Bostr.16335s0085 Bostr.12659s0288 Bostr.10273s0244 Bostr.24340s0008 Bostr.7305s0002 Bostr.27895s0032 Bostr.7128s0490 Bostr.7128s0566 Bostr.19046s0084 Bostr.15697s0065 Bostr.25993s0204 Bostr.24513s0028 Bostr.23794s0392 Bostr.30275s0391 Bostr.26833s0419 Bostr.25219s0080 Bostr.26675s0190 Bostr.24513s0049 Bostr.6864s0264 Bostr.13671s0404 Bostr.10273s0039
Bostr.7867s0275 Bostr.7365s0059 Bostr.3359s0041 Bostr.27991s0066 Bostr.7867s1505 Bostr.3288s0082 Bostr.20505s0090 Bostr.23794s0488 Bostr.11711s0002 Bostr.2392s0029 Bostr.19424s0723 Bostr.7128s0482 Bostr.25993s0485 Bostr.27895s0031 Bostr.7867s1005 Bostr.18473s0090 Bostr.25993s0447 Bostr.29223s0125 Bostr.27895s0045 Bostr.2983s0170 Bostr.2983s0172 Bostr.25993s0205 Bostr.29044s0004 Bostr.0568s0464 Bostr.7867s0154
Bostr.28625s0115 Bostr.18351s0224 Bostr.20129s0316 Bostr.25219s0112 Bostr.7867s1077 Bostr.25993s0609 Bostr.12659s0412 Bostr.23794s0433 Bostr.30275s0088 Bostr.2902s0168 Bostr.3148s0149 Bostr.2570s0250 Bostr.22252s0197 Bostr.24513s0048 Bostr.20129s0322 Bostr.26527s0349 Bostr.8819s0150 Bostr.22252s0112 Bostr.3288s0201 Bostr.26959s0417 Bostr.25993s0085 Bostr.2570s0052 Bostr.6864s0115 Bostr.0568s0269 Bostr.25219s0087
Bostr.30275s0375 Bostr.18351s0324 Bostr.10273s0457 Bostr.5325s0067 Bostr.20055s0080 Bostr.26833s0170 Bostr.24513s0150 Bostr.7867s0311 Bostr.5763s0030 Bostr.25542s0092 Bostr.3288s0171 Bostr.26675s0438 Bostr.7867s1529 Bostr.7867s0967 Bostr.2902s0323 Bostr.6864s0114 Bostr.7867s1617 Bostr.13158s0206 Bostr.26833s0756 Bostr.26833s0418 Bostr.2902s0063 Bostr.9686s0002 Bostr.20129s0457 Bostr.0568s0400 Bostr.2983s0113
Bostr.26527s0348 Bostr.25542s0177 Bostr.3288s0170 Bostr.13175s0097 Bostr.7867s1586 Bostr.7867s0063 Bostr.10273s0478

Regulon: Bostr.13129s0486 targets
